# RNA biosynthesis > RNA polymerase II-dependent transcription > transcription initiation > TFIIh basal transcription factor complex > CAK kinase module > cyclin-dependent kinase component

Organism: Populus trichocarpa
Source: MapMan bin assignment (PLAZA 5.0)

Genes assigned to this bin (2):
- LOC112323674 (cyclin-dependent kinase D-3)
- LOC7496941 (cyclin-dependent kinase D-2)

Identifier: 15.3.3.5.2.2
Parent bin: RNA biosynthesis > RNA polymerase II-dependent transcription > transcription initiation > TFIIh basal transcription factor complex > CAK kinase module
